# One carbon pool by folate - Marivivens sp. JLT3646
KEGG pathway don00670
Organism: Marivivens sp. JLT3646 (Prokaryotes > Bacteria > Alphaproteobacteria > Marivivens)
Projected from a reference pathway through KEGG orthologs, so not all of it need apply to this organism.
Class: Metabolism > Metabolism of cofactors and vitamins

## C1-unit interconversion, prokaryotes (module M00140, complete in this genome)
(1) Tetrahydrofolate <=> 5,10-Methylenetetrahydrofolate. 5,10-Methylenetetrahydrofolate + Glycine + H2O <=> Tetrahydrofolate + L-Serine (R00945, EC 2.1.2.1). Catalysed by glycine hydroxymethyltransferase: glyA (BSK21_03985).
(2) 5,10-Methylenetetrahydrofolate <=> 5,10-Methenyltetrahydrofolate. 5,10-Methylenetetrahydrofolate + NADP+ <=> 5,10-Methenyltetrahydrofolate + NADPH (R01220, EC 1.5.1.5). Catalysed by methylenetetrahydrofolate dehydrogenase (NADP+) / methenyltetrahydrofolate cyclohydrolase: BSK21_03760.
(3) 5,10-Methenyltetrahydrofolate <=> 10-Formyltetrahydrofolate. 5,10-Methenyltetrahydrofolate + H2O <=> 10-Formyltetrahydrofolate + H+ (R01655, EC 3.5.4.9). Catalysed by methylenetetrahydrofolate dehydrogenase (NADP+) / methenyltetrahydrofolate cyclohydrolase: BSK21_03760.
(4) 10-Formyltetrahydrofolate <=> Tetrahydrofolate. Tetrahydrofolate + Formate + ATP <=> ADP + Orthophosphate + 10-Formyltetrahydrofolate (R00943, EC 6.3.4.3). Catalysed by formate--tetrahydrofolate ligase: BSK21_03755.

## Betaine biosynthesis, choline => betaine (module M00555, complete in this genome)
(1) Choline => Betaine aldehyde. Choline + Acceptor <=> Betaine aldehyde + Reduced acceptor (R01025, EC 1.1.99.1). Catalysed by choline dehydrogenase: BSK21_08425.
(2) Betaine aldehyde => Betaine. Betaine aldehyde + NAD+ + H2O <=> Betaine + NADH + 2 H+ (R02565, EC 1.2.1.8). Catalysed by betaine-aldehyde dehydrogenase: BSK21_08430. Alternatively: Betaine aldehyde + NADP+ + H2O <=> Betaine + NADPH + 2 H+ (R02566, EC 1.2.1.8). Catalysed by betaine-aldehyde dehydrogenase: BSK21_08430.

## Methionine degradation (module M00035, partly present)
(1) L-Methionine => S-Adenosyl-L-methionine. Orthophosphate + Diphosphate + S-Adenosyl-L-methionine <=> ATP + L-Methionine + H2O (R00177, EC 2.5.1.6). Catalysed by S-adenosylmethionine synthetase: BSK21_12155.
(2) S-Adenosyl-L-methionine => S-Adenosyl-L-homocysteine. Reaction R04858. No gene is listed for this step.
(3) S-Adenosyl-L-homocysteine => L-Homocysteine. S-Adenosyl-L-homocysteine + H2O <=> Adenosine + L-Homocysteine (R00192, EC 3.13.2.1). Catalysed by adenosylhomocysteinase: BSK21_14305.
(4) L-Serine + L-Homocysteine => L-Cystathionine. Reaction R01290. No gene is listed for this step.

## Further reactions
* N,N-Dimethylglycine => Sarcosine. N,N-Dimethylglycine + Tetrahydrofolate + Electron-transferring flavoprotein <=> Sarcosine + 5,10-Methylenetetrahydrofolate + Reduced electron-transferring flavoprotein (R01565, EC 1.5.8.4). Catalysed by dimethylglycine dehydrogenase: BSK21_11185.
* 5-Methyltetrahydrofolate <=> Tetrahydrofolate. 5-Methyltetrahydrofolate + L-Homocysteine <=> Tetrahydrofolate + L-Methionine (R00946, EC 2.1.1.13). Catalysed by 5-methyltetrahydrofolate--homocysteine methyltransferase: BSK21_06045, BSK21_06850, BSK21_07245.
* Tetrahydrofolate <=> 5,10-Methylenetetrahydrofolate. [Protein]-S8-aminomethyldihydrolipoyllysine + Tetrahydrofolate <=> Dihydrolipoylprotein + 5,10-Methylenetetrahydrofolate + Ammonia (R04125, EC 2.1.2.10). Catalysed by glycine cleavage system T protein (aminomethyltransferase): gcvT (BSK21_10420).
* 5,10-Methylenetetrahydrofolate <=> Tetrahydrofolate. 5,10-Methylenetetrahydrofolate + dUMP + NADPH + H+ <=> Tetrahydrofolate + dTMP + NADP+ (R06613, EC 2.1.1.148). Catalysed by thymidylate synthase (FAD): BSK21_08220.
* 5,10-Methylenetetrahydrofolate => 5-Methyltetrahydrofolate. 5-Methyltetrahydrofolate + NAD+ <=> 5,10-Methylenetetrahydrofolate + NADH + H+ (R07168, EC 1.5.1.54). Catalysed by methylenetetrahydrofolate reductase (NADH): BSK21_03275, BSK21_06845.
* 5,10-Methenyltetrahydrofolate => Folinic acid. Folinic acid <=> 5,10-Methenyltetrahydrofolate + H2O (R02300, EC 2.1.2.10). Catalysed by glycine cleavage system T protein (aminomethyltransferase): gcvT.
* Folinic acid => 5,10-Methenyltetrahydrofolate. ATP + Folinic acid + H+ <=> ADP + Orthophosphate + 5,10-Methenyltetrahydrofolate (R02301, EC 6.3.3.2). Catalysed by 5-formyltetrahydrofolate cyclo-ligase: BSK21_08490.
* 5,10-Methenyltetrahydrofolate => Tetrahydrofolate. 5'-Phosphoribosylglycinamide + 5,10-Methenyltetrahydrofolate + H2O <=> 5'-Phosphoribosyl-N-formylglycinamide + Tetrahydrofolate (R04326, EC 2.1.2.2). Catalysed by phosphoribosylglycinamide formyltransferase 1: BSK21_07060.
* 10-Formyltetrahydrofolate => Tetrahydrofolate. 10-Formyltetrahydrofolate + H2O <=> Formate + Tetrahydrofolate (R00944, EC 3.5.1.10). Catalysed by formyltetrahydrofolate deformylase: BSK21_02930.
* 10-Formyltetrahydrofolate <=> Tetrahydrofolate. 10-Formyltetrahydrofolate + 5'-Phosphoribosylglycinamide <=> Tetrahydrofolate + 5'-Phosphoribosyl-N-formylglycinamide (R04325, EC 2.1.2.2). Catalysed by phosphoribosylglycinamide formyltransferase 1: BSK21_07060.
* 10-Formyltetrahydrofolate <=> Tetrahydrofolate. 10-Formyltetrahydrofolate + 1-(5'-Phosphoribosyl)-5-amino-4-imidazolecarboxamide <=> Tetrahydrofolate + 1-(5'-Phosphoribosyl)-5-formamido-4-imidazolecarboxamide (R04560, EC 2.1.2.3). Catalysed by phosphoribosylaminoimidazolecarboxamide formyltransferase / IMP cyclohydrolase: BSK21_00125.

## Other genes on the map
* BSK21_10410: glycine dehydrogenase (aminomethyl-transferring) [K00281; EC 1.4.4.2]
* BSK21_05030: dihydrolipoyl dehydrogenase [K00382; EC 1.8.1.4]
* BSK21_11485: dihydrolipoyl dehydrogenase [K00382; EC 1.8.1.4]
* BSK21_10415: glycine cleavage system protein H [K02437]

## Compounds on the reference map, across all species
ATP; S-Adenosyl-L-methionine; S-Adenosyl-L-homocysteine; Glycine; L-Serine; L-Methionine; L-Cysteine; Tetrahydrofolate; Choline; 5,10-Methylenetetrahydrofolate; L-Homocysteine; Adenosine; Sarcosine; 10-Formyltetrahydrofolate; dTMP; dUMP; Dihydrofolate; 5-Methyltetrahydrofolate; 5,10-Methenyltetrahydrofolate; Folate; Betaine aldehyde; 5-Formiminotetrahydrofolate; Betaine; N,N-Dimethylglycine; L-Cystathionine; Folinic acid

## Modules complete in this genome
* C1-unit interconversion, prokaryotes (M00140)
* Betaine biosynthesis, choline => betaine (M00555)
* Glycine cleavage system (M00621)

## Related pathways
* Glycine, serine and threonine metabolism; Cysteine and methionine metabolism; Folate biosynthesis
